EMBL GEMs Rhodococcus aetherivorans IcdP1: Transport, extracellular
Organism: Rhodococcus aetherivorans IcdP1
33 reactions and 27 genes.
The model file names no subsystems; reactions are grouped by the subsystem or pathway that their identifiers have in BiGG, VMH, KEGG or MetaCyc, so a group may be only a fragment of its pathway.

1. 4 aminobutyrate reversible transport in via proton symport
   4-Aminobutanoate [extracellular space] + H+ [extracellular space] <-> 4-Aminobutanoate [cytosol] + H+ [cytosol]
   Genes: WP_006930641.1 or WP_006933986.1 or OCS65_RS16300 [WP_037200858_1]

2. Acetaldehyde reversible transport
   Acetaldehyde [extracellular space] <-> Acetaldehyde [cytosol]
   Genes: none (spontaneous)

3. N-acetylneuraminate proton symport
   N-Acetylneuraminate [extracellular space] + H+ [extracellular space] -> N-Acetylneuraminate [cytosol] + H+ [cytosol]
   Genes: WP_050034608.1

4. 2 oxoglutarate reversible transport via symport
   2-Oxoglutarate [extracellular space] + H+ [extracellular space] <-> 2-Oxoglutarate [cytosol] + H+ [cytosol]
   Genes: WP_006943387.1 or OCS65_RS02450 [WP_029546660_1]

5. L alanine reversible transport via proton symport
   L-Alanine [extracellular space] + H+ [extracellular space] <-> L-Alanine [cytosol] + H+ [cytosol]
   Genes: OCS65_RS21865 [WP_006944928_1]

6. Alanine-Sodium symporter
   L-Alanine [extracellular space] + Sodium [extracellular space] -> L-Alanine [cytosol] + Sodium [cytosol]
   Genes: OCS65_RS21865 [WP_006944928_1]

7. L arganine reversible transport via proton symport
   L-Arginine [extracellular space] + H+ [extracellular space] -> L-Arginine [cytosol] + H+ [cytosol]
   Genes: OCS65_RS11545 [WP_006942659_1]

8. ARGtiDF
   L-Arginine [extracellular space] <-> L-Arginine [cytosol]
   Genes: OCS65_RS21685 [WP_006938915_1]

9. CAATPS
   ATP [cytosol] + 2 Calcium [cytosol] + H2O [cytosol] -> ADP [cytosol] + Phosphate [cytosol] + 2 Calcium [extracellular space] + H+ [extracellular space]
   Genes: WP_050036370.1

10. Choline transport via proton symport
   Choline [extracellular space] + H+ [extracellular space] <-> Choline [cytosol] + H+ [cytosol]

11. CO2 transporter via diffusion
   CO2 [extracellular space] <-> CO2 [cytosol]
   Genes: none (spontaneous)

12. CO transporter via diffusion
   Carbon monoxide [cytosol] <-> Carbon monoxide [extracellular space]

13. D lactate transport via proton symport
   H+ [extracellular space] + D-Lactate [extracellular space] <-> H+ [cytosol] + D-Lactate [cytosol]
   Genes: WP_043798987.1

14. Ethanolamine transport via diffusion  extracellular
   Ethanolamine [extracellular space] <-> Ethanolamine [cytosol]

15. Glycolate transport via proton symport, reversible
   Glycolate [extracellular space] + H+ [extracellular space] <-> Glycolate [cytosol] + H+ [cytosol]
   Genes: WP_043798987.1

16. Glycine reversible transport via proton symport
   Glycine [extracellular space] + H+ [extracellular space] <-> Glycine [cytosol] + H+ [cytosol]
   Genes: OCS65_RS21865 [WP_006944928_1]

17. Guanine reversible transport via proton symport
   Guanine [extracellular space] + H+ [extracellular space] -> Guanine [cytosol] + H+ [cytosol]
   Genes: OCS65_RS22840 [WP_006936143_1]

18. H2O transport via diffusion
   H2O [extracellular space] <-> H2O [cytosol]
   Genes: OCS65_RS12585 [WP_029544368_1] (can also be spontaneous)

19. H2St
   Hydrogen sulfide [extracellular space] <-> Hydrogen sulfide [cytosol]
   Genes: none (spontaneous)

20. Hypoxanthine reversible transport via proton symport
   H+ [extracellular space] + Hypoxanthine [extracellular space] -> H+ [cytosol] + Hypoxanthine [cytosol]
   Genes: OCS65_RS22840 [WP_006936143_1]

21. Potassium reversible transport  via proton symport
   H+ [extracellular space] + Potassium [extracellular space] -> H+ [cytosol] + Potassium [cytosol]
   Genes: OCS65_RS16760 [WP_029543402_1] or WP_044476564.1 or WP_050034840.1

22. L lactate reversible transport via proton symport
   H+ [extracellular space] + L-Lactate [extracellular space] <-> H+ [cytosol] + L-Lactate [cytosol]
   Genes: WP_043798987.1

23. LYStiDF
   L-Lysine [extracellular space] <-> L-Lysine [cytosol]
   Genes: OCS65_RS21685 [WP_006938915_1]

24. Sodium proton antiporter  HNA is 11
   Sodium [cytosol] + H+ [extracellular space] -> H+ [cytosol] + Sodium [extracellular space]
   Genes: OCS65_RS08700 [WP_006932433_1] or OCS65_RS08695 [WP_006932434_1] or OCS65_RS17645 [WP_029543196_1] or WP_050034352.1 or WP_050034731.1 or WP_050035667.1

25. Ammonia reversible transport
   Ammonium [extracellular space] <-> Ammonium [cytosol]
   Genes: OCS65_RS17600 [WP_029543203_1] (can also be spontaneous)

26. NO transport (diffusion)
   Nitric oxide [extracellular space] <-> Nitric oxide [cytosol]

27. O2 transport  diffusion
   O2 [extracellular space] <-> O2 [cytosol]
   Genes: none (spontaneous)

28. Ornithine transport via diffusion
   Ornithine [extracellular space] <-> Ornithine [cytosol]
   Genes: OCS65_RS21685 [WP_006938915_1]

29. Pantothenate reversible transport via proton symport
   H+ [extracellular space] + (R)-Pantothenate [extracellular space] <-> H+ [cytosol] + (R)-Pantothenate [cytosol]
   Genes: OCS65_RS22460 [WP_006930252_1]

30. L proline reversible transport via proton symport
   H+ [extracellular space] + L-Proline [extracellular space] <-> H+ [cytosol] + L-Proline [cytosol]
   Genes: WP_050034608.1

31. Spermidine transport out via proton antiport
   Spermidine [cytosol] + H+ [extracellular space] -> H+ [cytosol] + Spermidine [extracellular space]
   Genes: OCS65_RS11980 [WP_006940603_1]

32. Succinate transport via proton symport
   H+ [extracellular space] + Succinate [extracellular space] <-> H+ [cytosol] + Succinate [cytosol]
   Genes: OCS65_RS24140 [WP_006931951_1] or WP_006943387.1

33. Urea transport via facilitate diffusion
   Urea [extracellular space] <-> Urea [cytosol]
   Genes: WP_050034485.1

Genes: WP_006930641.1, WP_006933986.1, OCS65_RS16300, WP_050034608.1, WP_006943387.1, OCS65_RS02450, OCS65_RS21865, OCS65_RS11545, OCS65_RS21685, WP_050036370.1, WP_043798987.1, OCS65_RS22840, OCS65_RS12585, OCS65_RS16760, WP_044476564.1, WP_050034840.1, OCS65_RS08700, OCS65_RS08695, OCS65_RS17645, WP_050034352.1, WP_050034731.1, WP_050035667.1, OCS65_RS17600, OCS65_RS22460, OCS65_RS11980, OCS65_RS24140, WP_050034485.1